Pathway: Porphyrin metabolism - Ruminococcus lactaris
KEGG pathway rlr00860
Organism: Ruminococcus lactaris (Prokaryotes > Bacteria > Clostridia > Mediterraneibacter)
Derived from the reference map by orthology, which does not show that the pathway is active here.
Class: Metabolism > Metabolism of cofactors and vitamins

Porphyrins are a group of chemical compounds with the backbone ring structure consisting of four linked pyrrole units. Metal complexes of porphyrins, as well as those of corrinoids with the one-carbon shorter ring structure, play important biological roles. They include iron-containing heme, magnesium-containing chlorophyll, nickel-containing coenzyme F430 and cobalt-containing cobamide (such as vitamin B12 coenzyme) as shown in this map.

## Cobalamin biosynthesis, cobyrinate a,c-diamide => cobalamin (module M00122, partly present)
Step 1: Cob(II)yrinate a,c diamide => Adenosyl cobyrinate a,c diamide. 2 ATP + 2 Cob(II)yrinate a,c diamide + [Reduced NADPH---hemoprotein reductase] <=> 2 Triphosphate + 2 Adenosyl cobyrinate a,c diamide + [Oxidized NADPH---hemoprotein reductase] (R12184, EC 2.5.1.17). Catalysed by cob(I)alamin adenosyltransferase: NQ541_03640.
Step 2: Adenosyl cobyrinate a,c diamide => Adenosyl cobyrinate hexaamide. Adenosyl cobyrinate a,c diamide + 4 L-Glutamine + 4 ATP + 4 H2O <=> Adenosyl cobyrinate hexaamide + 4 L-Glutamate + 4 Orthophosphate + 4 ADP (R05225, EC 6.3.5.10). Catalysed by adenosylcobyric acid synthase: NQ541_03730.
Step 3: Adenosyl cobyrinate hexaamide => Adenosyl cobinamide. ATP + Adenosyl cobyrinate hexaamide + (R)-1-Aminopropan-2-ol <=> ADP + Orthophosphate + Adenosyl cobinamide (R07302, EC 6.3.1.10). Catalysed by adenosylcobinamide-phosphate synthase: cbiB (NQ541_03715).
Step 4: Adenosyl cobinamide => Adenosyl cobinamide phosphate. Reaction R05221 or R06558. No gene is listed for this step.
* Alternative to steps 3-4: Adenosyl cobyrinate hexaamide => Adenosyl cobinamide phosphate. Adenosyl cobyrinate hexaamide + D-1-Aminopropan-2-ol O-phosphate + ATP <=> Adenosyl cobinamide phosphate + ADP + Orthophosphate (R06529, EC 6.3.1.10). Catalysed by adenosylcobinamide-phosphate synthase: cbiB.
Step 5: Adenosyl cobinamide phosphate => Adenosine-GDP-cobinamide. Reaction R05222. No gene is listed for this step.
Step 6: New starting compound: Dimethylbenzimidazole => N1-(5-Phospho-alpha-D-ribosyl)-5,6-dimethylbenzimidazole. Nicotinate D-ribonucleotide + Dimethylbenzimidazole <=> Nicotinate + N1-(5-Phospho-alpha-D-ribosyl)-5,6-dimethylbenzimidazole + H+ (R04148, EC 2.4.2.21). Catalysed by nicotinate-nucleotide--dimethylbenzimidazole phosphoribosyltransferase: cobT (NQ541_03700).
Step 7: N1-(5-Phospho-alpha-D-ribosyl)-5,6-dimethylbenzimidazole => alpha-Ribazole. Reaction R04594. No gene is listed for this step.
Step 8: Adenosine-GDP-cobinamide + alpha-Ribazole => Cobamide coenzyme. Reaction R05223. No gene is listed for this step.

## Further reactions
* Sirohydrochlorin => Cobalt-sirohydrochlorin. Sirohydrochlorin + Cobalt ion <=> Cobalt-sirohydrochlorin + 2 H+ (R05807, EC 4.99.1.3). Catalysed by sirohydrochlorin cobaltochelatase: NQ541_09980.
* Cobalt-factor III => Cobalt-precorrin 4. S-Adenosyl-L-methionine + Cobalt-factor III + Reduced acceptor <=> S-Adenosyl-L-homocysteine + Cobalt-precorrin 4 + Acceptor (R11580, EC 2.1.1.272). Catalysed by precorrin-3B C17-methyltransferase / cobalt-factor III methyltransferase: cobJ (NQ541_03660).
* Cobalt-precorrin 4 => Cobalt-precorrin 5A. Cobalt-precorrin 4 + S-Adenosyl-L-methionine <=> Cobalt-precorrin 5A + S-Adenosyl-L-homocysteine (R05810, EC 2.1.1.271). Catalysed by precorrin-4/cobalt-precorrin-4 C11-methyltransferase: cobM (NQ541_03655).
* Cobalt-precorrin 5B => Cobalt-precorrin 6. Cobalt-precorrin 5B + S-Adenosyl-L-methionine <=> Cobalt-precorrin 6 + S-Adenosyl-L-homocysteine (R07773, EC 2.1.1.195). Catalysed by cobalt-precorrin-5B (C1)-methyltransferase: cbiD (NQ541_03645).
* Cobalt-precorrin 8 <=> Cobyrinate (R05814, EC 5.4.99.60). Catalysed by precorrin-8X/cobalt-precorrin-8 methylmutase: NQ541_03765.
* Precorrin 3B => Precorrin 4. S-Adenosyl-L-methionine + Precorrin 3B <=> S-Adenosyl-L-homocysteine + Precorrin 4 (R05180, EC 2.1.1.131). Catalysed by precorrin-3B C17-methyltransferase / cobalt-factor III methyltransferase: cobJ.
* Precorrin 4 => Precorrin 5. S-Adenosyl-L-methionine + Precorrin 4 <=> S-Adenosyl-L-homocysteine + Precorrin 5 (R05181, EC 2.1.1.133). Catalysed by precorrin-4/cobalt-precorrin-4 C11-methyltransferase: cobM.
* Precorrin 8X <=> Hydrogenobyrinate (R05177, EC 5.4.99.61). Catalysed by precorrin-8X/cobalt-precorrin-8 methylmutase: NQ541_03765.
* L-Glutamate => L-Glutamyl-tRNA(Glu). tRNA(Glu) + L-Glutamate + ATP <=> L-Glutamyl-tRNA(Glu) + Diphosphate + AMP (R05578, EC 6.1.1.17). Catalysed by glutamyl-tRNA synthetase: gltX (NQ541_07335).
* Cob(I)yrinate a,c diamide => Adenosyl cobyrinate a,c diamide. Cob(I)yrinate a,c diamide + ATP <=> Adenosyl cobyrinate a,c diamide + Triphosphate (R05220, EC 2.5.1.17). Catalysed by cob(I)alamin adenosyltransferase: NQ541_03640.
* Cob(I)alamin => Cobamide coenzyme. ATP + Cob(I)alamin <=> Triphosphate + Cobamide coenzyme (R01492, EC 2.5.1.17). Catalysed by cob(I)alamin adenosyltransferase: NQ541_03640.
* Cobinamide => Adenosyl cobinamide. ATP + Cobinamide <=> Triphosphate + Adenosyl cobinamide (R07268, EC 2.5.1.17). Catalysed by cob(I)alamin adenosyltransferase: NQ541_03640.
